Protein processing in endoplasmic reticulum - Temnothorax longispinosus
KEGG pathway tln04141
Organism: Temnothorax longispinosus (Eukaryotes > Animals > Insects > Hymenoptera)
Genes are placed on KEGG's reference pathway by orthology. The organism may not use every step.
Only part of this genome's gene assignments is listed here.
Class: Genetic Information Processing > Folding, sorting and degradation

Interactions and regulation (reference wiring, genes placed by orthology):
* Key: -> activation, -| inhibition, => induced expression, =| repressed expression, --- binding, -+- dissociation, ..> indirect effect, -/- lost interaction, ... state change.
* Sec13/Sec31 --- Sec23/Sec24cd/Sec24ab; Sar1
* 139812426 [PREB] -> Sar1
* Ero1l -> Pdi group (Pdi, Cabp1, Wbl, Prtp, 139818387 [ERP29])
* 139821190 [BCAP31] --- the complex of L(1)g0320/Ssrbeta/Tapdelta + Sec61alpha/Sec61beta/139819226 [SEC61G]
* Svip -| Gint3/139809300 [NSFL1C]; Npl4
* Svip --- Ter94
* Gint3/139809300 [NSFL1C] --- Ter94
* Npl4 --- Ter94; Ufd1-like
* Eif2alpha -> Crc
* Wfs1 -| Atf6
* Ire1 -> Xbp1
* Ask1 -> 139817505 [MAP2K7]
* 139817505 [MAP2K7] -> Bsk

Genes:
* 139820517: dolichyl-diphosphooligosaccharide---protein glycosyltransferase subunit 4 [K00730]
* Gcs1 (139822972): mannosyl-oligosaccharide glucosidase [K01228; EC 3.2.1.106]
* 139809319: mannosyl-oligosaccharide alpha-1,2-mannosidase IA-like [K01230; EC 3.2.1.113]
* 139810478: uncharacterized protein [K01230; EC 3.2.1.113]
* Skpa (139818463): S-phase kinase-associated protein 1 [K03094]
* Eif2alpha (139819379): translation initiation factor 2 subunit 1 [K03237]
* 139812737: heat shock 70 kDa protein cognate 4-like [K03283]
* 139812740: heat shock 70 kDa protein cognate 4-like [K03283]
* 139812742: heat shock 70 kDa protein cognate 4-like [K03283]
* Cul1 (139822615): cullin 1 [K03347]
* Roc1a (139817199): E3 ubiquitin-protein ligase RBX1 [K03868; EC 2.3.2.32]
* Hsp90 (139820828): molecular chaperone HtpG [K04079]
* Crc (139811957): cyclic AMP-dependent transcription factor ATF-4 [K04374]
* Ask1 (139812690): mitogen-activated protein kinase kinase kinase 5 [K04426; EC 2.7.11.25]
* 139817505: mitogen-activated protein kinase kinase 7 [K04431; EC 2.7.12.2]
* Bsk (139808588): mitogen-activated protein kinase 8/9/10 (c-Jun N-terminal kinase) [K04440; EC 2.7.11.24]
* Ubqn (139819353): ubiquilin [K04523]
* 139811976: ubiquitin-conjugating enzyme E2 J2 [K04554; EC 2.3.2.23]
* Ubc7 (139821516): ubiquitin-conjugating enzyme E2 G2 [K04555; EC 2.3.2.23]
* Park (139815737): parkin [K04556; EC 2.3.2.31]
* Tapdelta (139811234): translocon-associated protein subunit delta [K04571]
* Gcs2alpha (139824599): mannosyl-oligosaccharide alpha-1,3-glucosidase [K05546; EC 3.2.1.207]
* Eff (139822343): ubiquitin-conjugating enzyme E2 D [K06689; EC 2.3.2.23]
* Stt3a (139808389): dolichyl-diphosphooligosaccharide---protein glycosyltransferase [K07151; EC 2.4.99.18]
* Stt3b (139819697): dolichyl-diphosphooligosaccharide---protein glycosyltransferase [K07151; EC 2.4.99.18]
* 139819226: protein transport protein SEC61 subunit gamma and related proteins [K07342]
* S2p (139808233): S2P endopeptidase [K07765; EC 3.4.24.85]
* Sar1 (139813533): GTP-binding protein SAR1 [K07953; EC 3.6.5.-]
* 139814505: calnexin [K08054]
* Erp60 (139808186): protein disulfide-isomerase A3 [K08056; EC 5.3.4.1]
* Calr (139816649): calreticulin [K08057]
* S1p (139820068): membrane-bound transcription factor site-1 protease [K08653; EC 3.4.21.112]
* Ire1 (139821719): serine/threonine-protein kinase/endoribonuclease IRE1 [K08852; EC 2.7.11.1, 3.1.26.-]
* Xbp1 (139822472): X box-binding protein 1 [K09027]
* Atf6 (139809328): cyclic AMP-dependent transcription factor ATF-6 alpha [K09054]
* Sec61beta (139819533): protein transport protein SEC61 subunit beta [K09481]
* Hsc70cb (139823054): heat shock protein 110kDa [K09485]
* Grp170 (139812299): hypoxia up-regulated 1 [K09486]
* Gp93 (139815533): heat shock protein 90kDa beta [K09487]
* Hsc70-3 (139810789): endoplasmic reticulum chaperone BiP [K09490; EC 5.6.1.10]
* Droj2 (139820686): DnaJ homolog subfamily A member 1 [K09502]
* 139817472: DnaJ homolog subfamily B member 1 [K09507]
* Shv (139810538): DnaJ homolog subfamily B member 11 [K09517]
* 139808698: DnaJ homolog subfamily C member 1 [K09521]
* P58ipk (139813820): DnaJ homolog subfamily C member 3 [K09523]
* 139809968: DnaJ homolog subfamily C member 5 [K09525]
* 139821439: DnaJ homolog subfamily C member 10 [K09530; EC 1.8.4.-]
* Sec63 (139823410): translocation protein SEC63 [K09540]
* 139817426: protein lethal(2)essential for life isoform X1 [K09542]
* 139821916: BCL2-associated athanogene 2 [K09556]
* Stub1 (139819275): STIP1 homology and U-box containing protein 1 [K09561; EC 2.3.2.27]
* 139811817: hsp70-interacting protein [K09562]
* Pdi (139809836): protein disulfide-isomerase A1 [K09580; EC 5.3.4.1]
* Cabp1 (139819145): protein disulfide-isomerase A6 [K09584; EC 5.3.4.1]
* Wbl (139817605): endoplasmic reticulum protein 29 [K09586]
* 139818387: endoplasmic reticulum protein 29 [K09586]
* Ergic53 (139821041): lectin, mannose-binding 1 [K10080]
* 139809100: lectin, mannose-binding 2 [K10082]
* Edem1 (139814152): ER degradation enhancer, mannosidase alpha-like 2 [K10085]
* Edem2 (139822769): ER degradation enhancer, mannosidase alpha-like 3 [K10086]
* Ube2g1 (139812235): ubiquitin-conjugating enzyme E2 G1 [K10575; EC 2.3.2.23]
* 139820444: ubiquitin-conjugating enzyme E2 J1 [K10578; EC 2.3.2.23]
* Ube4b (139809072): ubiquitin conjugation factor E4 B [K10597; EC 2.3.2.27]
* Sip3 (139812357): E3 ubiquitin-protein ligase synoviolin [K10601; EC 2.3.2.27]
* 139811925: E3 ubiquitin-protein ligase AMFR [K10636; EC 2.3.2.36]
* March6 (139823103): E3 ubiquitin-protein ligase MARCH6 [K10661; EC 2.3.2.27]
* 139819787: E3 ubiquitin-protein ligase RNF5/185 [K10666; EC 2.3.2.27]
* Rad23 (139816248): UV excision repair protein RAD23 [K10839]
* Ero1l (139817973): ERO1-like protein alpha [K10950; EC 1.8.4.-]
* Sec61alpha (139816561): protein transport protein SEC61 subunit alpha [K10956]
* Der-1 (139818946): Derlin-1 [K11519]
* Uggt (139820079): UDP-glucose:glycoprotein glucosyltransferase [K11718; EC 2.4.1.-]
* 139816854: ataxin-3 [K11863; EC 3.4.22.-]
* Trp1 (139815500): translocation protein SEC62 [K12275]
* 139819963: dolichyl-diphosphooligosaccharide---protein glycosyltransferase subunit 1 (ribophorin I) [K12666]
* Ostdelta (139812350): dolichyl-diphosphooligosaccharide---protein glycosyltransferase subunit 2 (ribophorin II) [K12667]
* Dad1 (139811938): dolichyl-diphosphooligosaccharide---protein glycosyltransferase subunit DAD1/OST2 [K12668]
* Ost48 (139816701): dolichyl-diphosphooligosaccharide---protein glycosyltransferase subunit DDOST/WBP1 [K12670]
* L(1)g0320 (139818945): translocon-associated protein subunit alpha [K13249]
* Ssrbeta (139808684): translocon-associated protein subunit beta [K13250]
* Ter94 (139823335): transitional endoplasmic reticulum ATPase [K13525]
* Yod1 (139822559): ubiquitin thioesterase OTU1 [K13719; EC 3.1.2.-]
* Prtp (139818813): thioredoxin domain-containing protein 5 [K13984; EC 5.3.4.1]
* Der-2 (139808993): Derlin-2/3 [K13989]
* 139809272: ribosome-binding protein 1 [K14000]
* Sil1 (139808891): nucleotide exchange factor SIL1 [K14001]
* 139812426: prolactin regulatory element-binding protein [K14003]
* Sec13 (139813240): protein transport protein SEC13 [K14004]
* Sec31 (139809425): protein transport protein SEC31 [K14005]
* Sec23 (139814194): protein transport protein SEC23 [K14006]
* Sec24cd (139811555): protein transport protein SEC24 [K14007]
* Sec24ab (139819750): protein transport protein SEC24 [K14007]
* 139814336: endoplasmic reticulum lectin 1 [K14008]
* 139821190: B-cell receptor-associated protein 31 [K14009]
* Tram (139821130): translocating chain-associated membrane protein 1 [K14010]
* Gint3 (139809480): UBX domain-containing protein 6 [K14011]
* 139809300: UBX domain-containing protein 1 [K14012]
* Svip (139821062): small VCP/p97-interacting protein [K14014]
* Npl4 (139823296): nuclear protein localization protein 4 [K14015]
* Ufd1-like (139818663): ubiquitin fusion degradation protein 1 [K14016]
* Plap (139814390): phospholipase A-2-activating protein [K14018]
* Wfs1 (139809081): wolfamin [K14020]
* 139811038: selenoprotein S [K14025]
* Hrd3 (139809907): SEL1 protein [K14026]
* Ostgamma (139810823): dolichyl-diphosphooligosaccharide---protein glycosyltransferase subunit MAGT1/TUSC3 [K19478]
* Alpha-man-ib (139820999): endoplasmic reticulum Man9GlcNAc2 1,2-alpha-mannosidase [K23741; EC 3.2.1.209]
* 139823433: oligosaccharyltransferase complex subunit OSTC [K26501]
* Kud (139822027): transmembrane protein 258 [K26502]
* 139812761: dolichyl-diphosphooligosaccharide--protein glycosyltransferase subunit KCP2 [K28202]
